RNA processing > pre-mRNA splicing > U6-associated LSm accessory ribonucleoprotein complex > component LSm1
Daucus carota, MapMan bin assignment (PLAZA 5.0)

Identifier: 16.2.3.1
Parent bin: RNA processing > pre-mRNA splicing > U6-associated LSm accessory ribonucleoprotein complex

Genes assigned to this bin (1):
- DCAR_007651
